Carnitine biosynthesis in Trametes pubescens

Class: Amine and polyamine biosynthesis. Proteins placed by automatic annotation (unreviewed entries).

Other members. Genes: TRAPUB_3294 (A0A1M2VDZ9)
